Fatty acid beta-oxidation in Stenotrophomonas panacihumi

Class: Lipid metabolism. Proteins placed by automatic annotation (unreviewed entries).

Member: long-chain-acyl-CoA dehydrogenase (EC 1.3.8.8); medium-chain acyl-CoA dehydrogenase (EC 1.3.8.7). Genes: fadE (ARC20_00190, A0A0R0AMU9)
  a long-chain 2,3-saturated fatty acyl-CoA + oxidized [electron-transfer flavoprotein] + H(+) = a long-chain (2E)-enoyl-CoA + reduced [electron-transfer flavoprotein] [RHEA:17721]
  a medium-chain 2,3-saturated fatty acyl-CoA + oxidized [electron-transfer flavoprotein] + H(+) = a medium-chain (2E)-enoyl-CoA + reduced [electron-transfer flavoprotein] [RHEA:14477]
Member: 3-hydroxyacyl-CoA dehydrogenase (EC 1.1.1.35). Genes: ARC20_10445 (A0A0R0AMU0), ARC20_04730 (A0A0R0ANC5)
  a (3S)-3-hydroxyacyl-CoA + NAD(+) = a 3-oxoacyl-CoA + NADH + H(+) [RHEA:22432]
